Zymosterol biosynthesis in Haplochromis burtoni

Class: Steroid biosynthesis. Proteins placed by automatic annotation (unreviewed entries).

Sub-pathway: zymosterol from lanosterol
Step 5 of 6: 3beta-hydroxysteroid 3-dehydrogenase (EC 1.1.1.270); 3beta-(or 20alpha)-hydroxysteroid dehydrogenase (EC 1.1.1.210); 17beta-estradiol 17-dehydrogenase (EC 1.1.1.62). Genes: ENSHBUG00000014299.1 (A0A3Q2VMU5)
  a 3beta-hydroxysteroid + NADP(+) = a 3-oxosteroid + NADPH + H(+) [RHEA:34787]
  3-dehydro-4alpha-methylzymosterol + NADPH + H(+) = 4alpha-methylzymosterol + NADP(+) [RHEA:36379]
  5alpha-androstane-3beta,17beta-diol + NADP(+) = 17beta-hydroxy-5alpha-androstan-3-one + NADPH + H(+) [RHEA:16297]
  4alpha-methyl-5alpha-cholest-8-en-3-one + NADPH + H(+) = 4alpha-methyl-5alpha-cholest-8-en-3beta-ol + NADP(+) [RHEA:46832]
  17beta-estradiol + NADP(+) = estrone + NADPH + H(+) [RHEA:24616]
  4alpha-methyl-5alpha-cholest-7-en-3beta-ol + NADP(+) = 4alpha-methyl-5alpha-cholest-7-en-3-one + NADPH + H(+) [RHEA:18409]
  5alpha-cholest-8-en-3-one + NADPH + H(+) = 5alpha-cholest-8-en-3beta-ol + NADP(+) [RHEA:46852]
  zymosterone + NADPH + H(+) = zymosterol + NADP(+) [RHEA:33459]
